Organism: Saccharothrix syringae. Proteins placed by automatic annotation (unreviewed entries).

Sub-pathway: alpha-ribazole from 5,6-dimethylbenzimidazole
Step 1 of 2: nicotinate-nucleotide--dimethylbenzimidazole phosphoribosyltransferase (EC 2.4.2.21). Genes: cobT (EKG83_07870, A0A5Q0GTZ1)
  5,6-dimethylbenzimidazole + nicotinate beta-D-ribonucleotide = alpha-ribazole 5'-phosphate + nicotinate + H(+) [RHEA:11196]

Pathway: alpha-ribazole biosynthesis (nucleoside biosynthesis) in Saccharothrix syringae.
